Menaquinone biosynthesis in Streptobacillus moniliformis DSM 12112

Genome GCF_000024565.1 (Fusobacteriota); 3 of 12 orthologous groups present.

- MenH, 2-succinyl-6-hydroxy-2,4-cyclohexadiene-1-carboxylate synthase (COG0596; EC 4.2.99.20): SMON_RS07140 (WP_012859387.1, 322 aa)
- Add, 6-amino-6-deoxyfutalosine deaminase (COG1816; EC 3.5.4.40): SMON_RS06190 (WP_012859216.1, 332 aa)
- MtnN, Futalosine hydrolase (COG0775; EC 3.2.2.26): SMON_RS04210 (WP_012858846.1, 222 aa)
Not found in this genome: MenF (COG1169), MenD (COG1165), MenC (COG1441), MenE/FadK (COG0318), MenB (COG0447), FadM (COG0824), MenA (COG1575), MqnA (COG1427), MqnD (COG2107)
